Pathway: Selenocompound metabolism - Rhizobium rosettiformans
KEGG pathway rros00450
Organism: Rhizobium rosettiformans (Prokaryotes > Bacteria > Alphaproteobacteria > Rhizobium)
Derived from the reference map by orthology, which does not show that the pathway is active here.
Class: Metabolism > Metabolism of other amino acids

[Reactions]
L-Selenocysteine => L-Alanine + Hydrogen selenide. L-Selenocysteine + Reduced acceptor <=> Hydrogen selenide + L-Alanine + Acceptor (R03599, EC 4.4.1.16). Catalysed by cysteine desulfurase / selenocysteine lyase: D4A92_16380.
Selenate => Adenylyl selenate. ATP + Selenate <=> Diphosphate + Adenylyl selenate (R04929, EC 2.7.7.4). Catalysed by sulfate adenylyltransferase subunit 1: cysN (D4A92_12735); sulfate adenylyltransferase subunit 2: cysD (D4A92_12740).
L-Selenocystathionine => Selenohomocysteine. L-Selenocystathionine + H2O <=> Selenohomocysteine + Ammonia + Pyruvate (R04941, EC 4.4.1.13). Catalysed by cysteine-S-conjugate beta-lyase: D4A92_16765.
Selenohomocysteine => L-Selenomethionine. Selenohomocysteine + 5-Methyltetrahydropteroyltri-L-glutamate <=> L-Selenomethionine + Tetrahydropteroyltri-L-glutamate (R09365, EC 2.1.1.13). Catalysed by 5-methyltetrahydrofolate--homocysteine methyltransferase: bmt (D4A92_17305), D4A92_17660, D4A92_19545.
L-Selenomethionine => Selenomethionyl-tRNA(Met). ATP + L-Selenomethionine + tRNA(Met) <=> AMP + Diphosphate + Selenomethionyl-tRNA(Met) (R04773, EC 6.1.1.10). Catalysed by methionyl-tRNA synthetase: D4A92_17355.
Selenite => Hydrogen selenide. Hydrogen selenide + 3 NADP+ + 3 H2O <=> Selenite + 3 NADPH + 5 H+ (R03596, EC 1.8.1.9). Catalysed by thioredoxin reductase (NADPH): trxB (D4A92_20125), D4A92_23530.
Methylselenic acid => Methaneselenol. 2 NADPH + 2 H+ + Methylselenic acid <=> 2 NADP+ + 2 H2O + Methaneselenol (R09372, EC 1.8.1.9). Catalysed by thioredoxin reductase (NADPH): trxB, D4A92_23530.

[Compounds on the reference map, across all species]
Protein; L-Alanine; Hydrogen selenide; Dimethyl selenide; Selenophosphoric acid; L-Selenomethionine; Selenomethionyl-tRNA(Met); Selenite; Adenylyl selenate; L-Selenocysteine; Se-Methyl-L-selenocysteine; Se-Methylselenomethionine; gamma-Glutamyl-Se-methylselenocysteine; Selenate; Selenohomocysteine; L-Selenocystathionine; Methaneselenol; L-Seryl-tRNA(Sec); L-Selenocysteinyl-tRNA(Sec); O-Phosphoseryl-tRNA(Sec); Selenodiglutathione; Glutathioselenol; Trimethylselenonium; 1-Methylseleno-N-acetyl-D-galactosamine; Methylselenic acid; Methylselenopyruvate; Methylselenocysteine Se-oxide
